One subsystem of EMBL GEMs Vibrio mexicanus CAIM 1540, a genome-scale metabolic model of Vibrio mexicanus CAIM 1540: 144 reactions and 17 genes.
The model file names no subsystems; reactions are grouped by the subsystem or pathway that their identifiers have in BiGG, VMH, KEGG or MetaCyc, so a group may be only a fragment of its pathway.

- Dodecanoyl-ACP (n-C12:0ACP) + H+ + Phosphate -> Acyl carrier protein + Dodecanoly-phosphate (n-C12:0) in the cytosol. Acyl-(acyl carrier protein):phosphate acyltransferase (C12:0), no gene assigned.
- Dodecanoly-phosphate (n-C12:0) + Glycerol 3-phosphate -> 1-dodecanoyl-sn-glycerol 3-phosphate + H+ + Phosphate in the cytosol. Acyl-phosphate:glycerol-3-phosphate acyltransferase (C12:0), encoded by WP_047045425.1.
- 1-dodecanoyl-sn-glycerol 3-phosphate + Dodecanoyl-ACP (n-C12:0ACP) -> Acyl carrier protein + 1,2-didodecanoyl-sn-glycerol 3-phosphate in the cytosol. 1-tetradecanoyl-sn-glycerol 3-phosphate O-acyltransferase (n-C12:0) (EC 2.3.1.51), encoded by WP_047046170.1.
- CTP + H+ + 1,2-didodecanoyl-sn-glycerol 3-phosphate -> CDP-1,2-didodecanoylglycerol + Diphosphate in the cytosol. CDP-diacylglycerol synthetase (n-C12:0) (EC 2.7.7.41), encoded by WP_047043724.1 or WP_047049951.1.
- CDP-1,2-didodecanoylglycerol + Glycerol 3-phosphate -> CMP + H+ + Phosphatidylglycerophosphate (didodecanoyl, n-C12:0) in the cytosol. Phosphatidylglycerol synthase (n-C12:0) (EC 2.7.8.5), encoded by WP_075202527.1.
- H2O + Phosphatidylglycerophosphate (didodecanoyl, n-C12:0) -> Phosphatidylglycerol (didodecanoyl, n-C12:0) + Phosphate in the cytosol. Phosphatidylglycerol phosphate phosphatase (n-C14:0) (EC 3.1.3.27), encoded by WP_047042447.1 or WP_047049940.1.
- CDP-1,2-didodecanoylglycerol + L-Serine -> CMP + H+ + Phosphatidylserine (didodecanoyl, n-C12:0) in the cytosol. Phosphatidylserine syntase (n-C12:0) (EC 2.7.8.8), encoded by WP_047049160.1.
- H+ + Phosphatidylserine (didodecanoyl, n-C12:0) -> CO2 + Phosphatidylethanolamine (didodecanoyl, n-C12:0) in the cytosol. Phosphatidylserine decarboxylase (n-C12:0) (EC 4.1.1.65), encoded by WP_047048986.1.
- H2O + 1,2-didodecanoyl-sn-glycerol 3-phosphate -> 1,2-Diacyl-sn-glycerol (didodecanoyl, n-C12:0) + Phosphate in the cytosol. Phosphatidate phosphatase (n-C12:0), encoded by WP_047042447.1.
- 1,2-Diacyl-sn-glycerol (didodecanoyl, n-C12:0) + ATP -> ADP + H+ + 1,2-didodecanoyl-sn-glycerol 3-phosphate in the cytosol. Diacylglycerol kinase (n-C12:0), encoded by WP_047044638.1.
- Dodecanoly-phosphate (n-C12:0) + H2O -> Dodecanoate (n-C12:0) + 2 H+ + Phosphate in the cytosol. Acylphosphatase (C12:0), encoded by WP_047044396.1.
- H+ + Myristoyl-ACP (n-C14:0ACP) + Phosphate -> Acyl carrier protein + Tetradecanoyl-phosphate (n-C14:0) in the cytosol. Acyl-(acyl carrier protein):phosphate acyltransferase (C14:0), no gene assigned.
- Glycerol 3-phosphate + Tetradecanoyl-phosphate (n-C14:0) -> 1-tetradecanoyl-sn-glycerol 3-phosphate + H+ + Phosphate in the cytosol. Acyl-phosphate:glycerol-3-phosphate acyltransferase (C14:0), encoded by WP_047045425.1.
- 1-tetradecanoyl-sn-glycerol 3-phosphate + Myristoyl-ACP (n-C14:0ACP) -> Acyl carrier protein + 1,2-ditetradecanoyl-sn-glycerol 3-phosphate in the cytosol. 1-tetradecanoyl-sn-glycerol 3-phosphate O-acyltransferase (n-C14:0) (EC 2.3.1.51), encoded by WP_047046170.1.
- CTP + H+ + 1,2-ditetradecanoyl-sn-glycerol 3-phosphate -> CDP-1,2-ditetradecanoylglycerol + Diphosphate in the cytosol. CDP-diacylglycerol synthetase (n-C14:0) (EC 2.7.7.41), encoded by WP_047043724.1 or WP_047049951.1.
- CDP-1,2-ditetradecanoylglycerol + Glycerol 3-phosphate -> CMP + H+ + Phosphatidylglycerophosphate (ditetradecanoyl, n-C14:0) in the cytosol. Phosphatidylglycerol synthase (n-C14:0), encoded by WP_075202527.1.
- H2O + Phosphatidylglycerophosphate (ditetradecanoyl, n-C14:0) -> Phosphatidylglycerol (ditetradecanoyl, n-C14:0) + Phosphate in the cytosol. Phosphatidylglycerol phosphate phosphatase (n-C14:0), encoded by WP_047042447.1 or WP_047049940.1.
- CDP-1,2-ditetradecanoylglycerol + L-Serine -> CMP + H+ + Phosphatidylserine (ditetradecanoyl, n-C14:0) in the cytosol. Phosphatidylserine syntase (n-C14:0), encoded by WP_047049160.1.
- H+ + Phosphatidylserine (ditetradecanoyl, n-C14:0) -> CO2 + Phosphatidylethanolamine (ditetradecanoyl, n-C14:0) in the cytosol. Phosphatidylserine decarboxylase (n-C14:0), encoded by WP_047048986.1.
- H2O + 1,2-ditetradecanoyl-sn-glycerol 3-phosphate -> 1,2-Diacyl-sn-glycerol (ditetradecanoyl, n-C14:0) + Phosphate in the cytosol. Phosphatidate phosphatase (n-C14:0), encoded by WP_047042447.1.
- 1,2-Diacyl-sn-glycerol (ditetradecanoyl, n-C14:0) + ATP -> ADP + H+ + 1,2-ditetradecanoyl-sn-glycerol 3-phosphate in the cytosol. Diacylglycerol kinase (n-C14:0), encoded by WP_047044638.1.
- H2O + Tetradecanoyl-phosphate (n-C14:0) -> 2 H+ + Phosphate + Tetradecanoate (n-C14:0) in the cytosol. Acylphosphatase (C14:0), encoded by WP_047044396.1.
- H+ + Phosphate + Cis-tetradec-7-enoyl-[acyl-carrier protein] (n-C14:1) -> Acyl carrier protein + Tetradecanoyl-phosphate (n-C14:1) in the cytosol. Acyl-(acyl carrier protein):phosphate acyltransferase (C14:1), no gene assigned.
- Glycerol 3-phosphate + Tetradecanoyl-phosphate (n-C14:1) -> 1-tetradec-7-enoyl-sn-glycerol 3-phosphate + H+ + Phosphate in the cytosol. Acyl-phosphate:glycerol-3-phosphate acyltransferase (C14:1), encoded by WP_047045425.1.
- 1-tetradec-7-enoyl-sn-glycerol 3-phosphate + Cis-tetradec-7-enoyl-[acyl-carrier protein] (n-C14:1) -> Acyl carrier protein + 1,2-ditetradec-7-enoyl-sn-glycerol 3-phosphate in the cytosol. 1-tetradec-7-enoyl-sn-glycerol 3-phosphate O-acyltransferase (n-C14:1) (EC 2.3.1.51), encoded by WP_047046170.1.
- CTP + H+ + 1,2-ditetradec-7-enoyl-sn-glycerol 3-phosphate -> CDP-1,2-ditetradec-7-enoylglycerol + Diphosphate in the cytosol. CDP-diacylglycerol synthetase (n-C14:1) (EC 2.7.7.41), encoded by WP_047043724.1 or WP_047049951.1.
- CDP-1,2-ditetradec-7-enoylglycerol + Glycerol 3-phosphate -> CMP + H+ + Phosphatidylglycerophosphate (ditetradec-7-enoyl, n-C14:1) in the cytosol. Phosphatidylglycerol synthase (n-C14:1), encoded by WP_075202527.1.
- H2O + Phosphatidylglycerophosphate (ditetradec-7-enoyl, n-C14:1) -> Phosphatidylglycerol (ditetradec-7-enoyl, n-C14:1) + Phosphate in the cytosol. Phosphatidylglycerol phosphate phosphatase (n-C14:1), encoded by WP_047042447.1 or WP_047049940.1.
- CDP-1,2-ditetradec-7-enoylglycerol + L-Serine -> CMP + H+ + Phosphatidylserine (ditetradec-7-enoyl, n-C14:1) in the cytosol. Phosphatidylserine syntase (n-C14:1), encoded by WP_047049160.1.
- H+ + Phosphatidylserine (ditetradec-7-enoyl, n-C14:1) -> CO2 + Phosphatidylethanolamine (ditetradec-7-enoyl, n-C14:1) in the cytosol. Phosphatidylserine decarboxylase (n-C14:1), encoded by WP_047048986.1.
- H2O + 1,2-ditetradec-7-enoyl-sn-glycerol 3-phosphate -> 1,2-Diacyl-sn-glycerol (ditetradec-7-enoyl, n-C14:1) + Phosphate in the cytosol. Phosphatidate phosphatase (n-C14:1), encoded by WP_047042447.1.
- 1,2-Diacyl-sn-glycerol (ditetradec-7-enoyl, n-C14:1) + ATP -> ADP + H+ + 1,2-ditetradec-7-enoyl-sn-glycerol 3-phosphate in the cytosol. Diacylglycerol kinase (n-C14:1), encoded by WP_047044638.1.
- H2O + Tetradecanoyl-phosphate (n-C14:1) -> 2 H+ + Phosphate + Tetradecenoate (n-C14:1) in the cytosol. Acylphosphatase (C14:1), encoded by WP_047044396.1.
- H+ + Palmitoyl-ACP (n-C16:0ACP) + Phosphate -> Acyl carrier protein + Hexadecanoyl-phosphate (n-C16:0) in the cytosol. Acyl-(acyl carrier protein):phosphate acyltransferase (C16:0), no gene assigned.
- Glycerol 3-phosphate + Hexadecanoyl-phosphate (n-C16:0) -> 1-hexadecanoyl-sn-glycerol 3-phosphate + H+ + Phosphate in the cytosol. Acyl-phosphate:glycerol-3-phosphate acyltransferase (C16:0), encoded by WP_047045425.1.
- 1-hexadecanoyl-sn-glycerol 3-phosphate + Palmitoyl-ACP (n-C16:0ACP) -> Acyl carrier protein + 1,2-dihexadecanoyl-sn-glycerol 3-phosphate in the cytosol. 1-hexadecanoyl-sn-glycerol 3-phosphate O-acyltransferase (n-C16:0) (EC 2.3.1.51), encoded by WP_047046170.1.
- CTP + H+ + 1,2-dihexadecanoyl-sn-glycerol 3-phosphate -> CDP-1,2-dihexadecanoylglycerol + Diphosphate in the cytosol. CDP-diacylglycerol synthetase (n-C16:0) (EC 2.7.7.41), encoded by WP_047043724.1 or WP_047049951.1.
- CDP-1,2-dihexadecanoylglycerol + Glycerol 3-phosphate -> CMP + H+ + Phosphatidylglycerophosphate (dihexadecanoyl, n-C16:0) in the cytosol. Phosphatidylglycerol synthase (n-C16:0) (EC 2.7.8.5), encoded by WP_075202527.1.
- H2O + Phosphatidylglycerophosphate (dihexadecanoyl, n-C16:0) -> Phosphatidylglycerol (dihexadecanoyl, n-C16:0) + Phosphate in the cytosol. Phosphatidylglycerol phosphate phosphatase (n-C16:0) (EC 3.1.3.27), encoded by WP_047042447.1 or WP_047049940.1.
- CDP-1,2-dihexadecanoylglycerol + L-Serine -> CMP + H+ + Phosphatidylserine (dihexadecanoyl, n-C16:0) in the cytosol. Phosphatidylserine syntase (n-C16:0) (EC 2.7.8.8), encoded by WP_047049160.1.
- H+ + Phosphatidylserine (dihexadecanoyl, n-C16:0) -> CO2 + Phosphatidylethanolamine (dihexadecanoyl, n-C16:0) in the cytosol. Phosphatidylserine decarboxylase (n-C16:0) (EC 4.1.1.65), encoded by WP_047048986.1.
- H2O + 1,2-dihexadecanoyl-sn-glycerol 3-phosphate -> 1,2-Diacyl-sn-glycerol (dihexadecanoyl, n-C16:0) + Phosphate in the cytosol. Phosphatidate phosphatase (n-C16:0) (EC 3.1.3.4), encoded by WP_047042447.1.
- 1,2-Diacyl-sn-glycerol (dihexadecanoyl, n-C16:0) + ATP -> ADP + H+ + 1,2-dihexadecanoyl-sn-glycerol 3-phosphate in the cytosol. Diacylglycerol kinase (n-C16:0) (EC 2.7.1.107), encoded by WP_047044638.1.
- H2O + Hexadecanoyl-phosphate (n-C16:0) -> 2 H+ + Hexadecanoate (n-C16:0) + Phosphate in the cytosol. Acylphosphatase (C16:0), encoded by WP_047044396.1.
- H+ + Cis-hexadec-9-enoyl-[acyl-carrier protein] (n-C16:1) + Phosphate -> Acyl carrier protein + Hexadecanoyl-phosphate (n-C16:1) in the cytosol. Acyl-(acyl carrier protein):phosphate acyltransferase (C16:1), no gene assigned.
- Glycerol 3-phosphate + Hexadecanoyl-phosphate (n-C16:1) -> 1-hexadec-9-enoyl-sn-glycerol 3-phosphate + H+ + Phosphate in the cytosol. Acyl-phosphate:glycerol-3-phosphate acyltransferase (C16:1), encoded by WP_047045425.1.
- 1-hexadec-9-enoyl-sn-glycerol 3-phosphate + Cis-hexadec-9-enoyl-[acyl-carrier protein] (n-C16:1) -> Acyl carrier protein + 1,2-dihexadec-9-enoyl-sn-glycerol 3-phosphate in the cytosol. 1-hexadec-7-enoyl-sn-glycerol 3-phosphate O-acyltransferase (n-C16:1) (EC 2.3.1.51), encoded by WP_047046170.1.
- CTP + H+ + 1,2-dihexadec-9-enoyl-sn-glycerol 3-phosphate -> CDP-1,2-dihexadec-9-enoylglycerol + Diphosphate in the cytosol. CDP-diacylglycerol synthetase (n-C16:1) (EC 2.7.7.41), encoded by WP_047043724.1 or WP_047049951.1.
- CDP-1,2-dihexadec-9-enoylglycerol + Glycerol 3-phosphate -> CMP + H+ + Phosphatidylglycerophosphate (dihexadec-9-enoyl, n-C16:1) in the cytosol. Phosphatidylglycerol synthase (n-C16:1) (EC 2.7.8.5), encoded by WP_075202527.1.
- H2O + Phosphatidylglycerophosphate (dihexadec-9-enoyl, n-C16:1) -> Phosphatidylglycerol (dihexadec-9-enoyl, n-C16:1) + Phosphate in the cytosol. Phosphatidylglycerol phosphate phosphatase (n-C16:1) (EC 3.1.3.27), encoded by WP_047042447.1 or WP_047049940.1.
- CDP-1,2-dihexadec-9-enoylglycerol + L-Serine -> CMP + H+ + Phosphatidylserine (dihexadec-9-enoyl, n-C16:1) in the cytosol. Phosphatidylserine syntase (n-C16:1) (EC 2.7.8.8), encoded by WP_047049160.1.
- H+ + Phosphatidylserine (dihexadec-9-enoyl, n-C16:1) -> CO2 + Phosphatidylethanolamine (dihexadec-9enoyl, n-C16:1) in the cytosol. Phosphatidylserine decarboxylase (n-C16:1) (EC 4.1.1.65), encoded by WP_047048986.1.
- H2O + 1,2-dihexadec-9-enoyl-sn-glycerol 3-phosphate -> 1,2-Diacyl-sn-glycerol (dihexadec-9-enoyl, n-C16:1) + Phosphate in the cytosol. Phosphatidate phosphatase (n-C16:1), encoded by WP_047042447.1.
- 1,2-Diacyl-sn-glycerol (dihexadec-9-enoyl, n-C16:1) + ATP -> ADP + H+ + 1,2-dihexadec-9-enoyl-sn-glycerol 3-phosphate in the cytosol. Diacylglycerol kinase (n-C16:1), encoded by WP_047044638.1.
- H2O + Hexadecanoyl-phosphate (n-C16:1) -> 2 H+ + Hexadecenoate (n-C16:1) + Phosphate in the cytosol. Acylphosphatase (C16:1), encoded by WP_047044396.1.
- H+ + Octadecanoyl-ACP (n-C18:0ACP) + Phosphate -> Acyl carrier protein + Octadecanoyl-phosphate (n-C18:0) in the cytosol. Acyl-(acyl carrier protein):phosphate acyltransferase (C18:0), no gene assigned.
- Glycerol 3-phosphate + Octadecanoyl-phosphate (n-C18:0) -> 1-octadecanoyl-sn-glycerol 3-phosphate + H+ + Phosphate in the cytosol. Acyl-phosphate:glycerol-3-phosphate acyltransferase (C18:0), encoded by WP_047045425.1.
- 1-octadecanoyl-sn-glycerol 3-phosphate + Octadecanoyl-ACP (n-C18:0ACP) -> Acyl carrier protein + 1,2-dioctadecanoyl-sn-glycerol 3-phosphate in the cytosol. 1-octadecanoyl-sn-glycerol 3-phosphate O-acyltransferase (n-C18:0) (EC 2.3.1.51), encoded by WP_047046170.1.
- CTP + H+ + 1,2-dioctadecanoyl-sn-glycerol 3-phosphate -> CDP-1,2-dioctadecanoylglycerol + Diphosphate in the cytosol. CDP-diacylglycerol synthetase (n-C18:0) (EC 2.7.7.41), encoded by WP_047043724.1 or WP_047049951.1.
- CDP-1,2-dioctadecanoylglycerol + Glycerol 3-phosphate -> CMP + H+ + Phosphatidylglycerophosphate (dioctadecanoyl, n-C18:0) in the cytosol. Phosphatidylglycerol synthase (n-C18:0) (EC 2.7.8.5), encoded by WP_075202527.1.
- H2O + Phosphatidylglycerophosphate (dioctadecanoyl, n-C18:0) -> Phosphatidylglycerol (dioctadecanoyl, n-C18:0) + Phosphate in the cytosol. Phosphatidylglycerol phosphate phosphatase (n-C18:0) (EC 3.1.3.27), encoded by WP_047042447.1 or WP_047049940.1.
- CDP-1,2-dioctadecanoylglycerol + L-Serine -> CMP + H+ + Phosphatidylserine (dioctadecanoyl, n-C18:0) in the cytosol. Phosphatidylserine syntase (n-C18:0) (EC 2.7.8.8), encoded by WP_047049160.1.
- H+ + Phosphatidylserine (dioctadecanoyl, n-C18:0) -> CO2 + Phosphatidylethanolamine (dioctadecanoyl, n-C18:0) in the cytosol. Phosphatidylserine decarboxylase (n-C18:0) (EC 4.1.1.65), encoded by WP_047048986.1.
- H2O + 1,2-dioctadecanoyl-sn-glycerol 3-phosphate -> 1,2-Diacyl-sn-glycerol (dioctadecanoyl, n-C18:0) + Phosphate in the cytosol. Phosphatidate phosphatase (n-C18:0), encoded by WP_047042447.1.
- 1,2-Diacyl-sn-glycerol (dioctadecanoyl, n-C18:0) + ATP -> ADP + H+ + 1,2-dioctadecanoyl-sn-glycerol 3-phosphate in the cytosol. Diacylglycerol kinase (n-C18:0), encoded by WP_047044638.1.
- H2O + Octadecanoyl-phosphate (n-C18:0) -> 2 H+ + Octadecanoate (n-C18:0) + Phosphate in the cytosol. Acylphosphatase (C18:0), encoded by WP_047044396.1.
- H+ + Cis-octadec-11-enoyl-[acyl-carrier protein] (n-C18:1) + Phosphate -> Acyl carrier protein + Octadecanoyl-phosphate (n-C18:1) in the cytosol. Acyl-(acyl carrier protein):phosphate acyltransferase (C18:1), no gene assigned.
- Glycerol 3-phosphate + Octadecanoyl-phosphate (n-C18:1) -> 1-octadec-11-enoyl-sn-glycerol 3-phosphate + H+ + Phosphate in the cytosol. Acyl-phosphate:glycerol-3-phosphate acyltransferase (C18:1), encoded by WP_047045425.1.
- 1-octadec-11-enoyl-sn-glycerol 3-phosphate + Cis-octadec-11-enoyl-[acyl-carrier protein] (n-C18:1) -> Acyl carrier protein + 1,2-dioctadec-11-enoyl-sn-glycerol 3-phosphate in the cytosol. 1-octadec-7-enoyl-sn-glycerol 3-phosphate O-acyltransferase (n-C18:1) (EC 2.3.1.51), encoded by WP_047046170.1.
- CTP + H+ + 1,2-dioctadec-11-enoyl-sn-glycerol 3-phosphate -> CDP-1,2-dioctadec-11-enoylglycerol + Diphosphate in the cytosol. CDP-diacylglycerol synthetase (n-C18:1) (EC 2.7.7.41), encoded by WP_047043724.1 or WP_047049951.1.
- CDP-1,2-dioctadec-11-enoylglycerol + Glycerol 3-phosphate -> CMP + H+ + Phosphatidylglycerophosphate (dioctadec-11-enoyl, n-C18:1) in the cytosol. Phosphatidylglycerol synthase (n-C18:1) (EC 2.7.8.5), encoded by WP_075202527.1.
- H2O + Phosphatidylglycerophosphate (dioctadec-11-enoyl, n-C18:1) -> Phosphatidylglycerol (dioctadec-11-enoyl, n-C18:1) + Phosphate in the cytosol. Phosphatidylglycerol phosphate phosphatase (n-C18:1) (EC 3.1.3.27), encoded by WP_047042447.1 or WP_047049940.1.
- CDP-1,2-dioctadec-11-enoylglycerol + L-Serine -> CMP + H+ + Phosphatidylserine (dioctadec-11-enoyl, n-C18:1) in the cytosol. Phosphatidylserine syntase (n-C18:1) (EC 2.7.8.8), encoded by WP_047049160.1.
- H+ + Phosphatidylserine (dioctadec-11-enoyl, n-C18:1) -> CO2 + Phosphatidylethanolamine (dioctadec-11-enoyl, n-C18:1) in the cytosol. Phosphatidylserine decarboxylase (n-C18:1) (EC 4.1.1.65), encoded by WP_047048986.1.
- H2O + 1,2-dioctadec-11-enoyl-sn-glycerol 3-phosphate -> 1,2-Diacyl-sn-glycerol (dioctadec-11-enoyl, n-C18:1) + Phosphate in the cytosol. Phosphatidate phosphatase (n-C18:1), encoded by WP_047042447.1.
- 1,2-Diacyl-sn-glycerol (dioctadec-11-enoyl, n-C18:1) + ATP -> ADP + H+ + 1,2-dioctadec-11-enoyl-sn-glycerol 3-phosphate in the cytosol. Diacylglycerol kinase (n-C18:1), encoded by WP_047044638.1.
- H2O + Octadecanoyl-phosphate (n-C18:1) -> 2 H+ + Octadecenoate (n-C18:1) + Phosphate in the cytosol. Acylphosphatase (C18:1), encoded by WP_047044396.1.
- Dihydroxyacetone phosphate + H+ + NADPH -> Glycerol 3-phosphate + NADP+ in the cytosol. Glycerol-3-phosphate dehydrogenase (NADP) (EC 1.1.1.94), encoded by WP_047047487.1.
- Dodecanoyl-ACP (n-C12:0ACP) + Glycerol 3-phosphate -> 1-dodecanoyl-sn-glycerol 3-phosphate + Acyl carrier protein in the cytosol. Glycerol-3-phosphate acyltransferase (C12:0) (EC 2.3.1.15), encoded by WP_047049490.1 or (WP_004406112.1 and WP_047049490.1).
- Glycerol 3-phosphate + Myristoyl-ACP (n-C14:0ACP) -> 1-tetradecanoyl-sn-glycerol 3-phosphate + Acyl carrier protein in the cytosol. Glycerol-3-phosphate acyltransferase (C14:0) (EC 2.3.1.15), encoded by WP_047049490.1 or (WP_004406112.1 and WP_047049490.1).
- Glycerol 3-phosphate + Cis-tetradec-7-enoyl-[acyl-carrier protein] (n-C14:1) -> 1-tetradec-7-enoyl-sn-glycerol 3-phosphate + Acyl carrier protein in the cytosol. Glycerol-3-phosphate acyltransferase (C14:1) (EC 2.3.1.15), encoded by WP_047049490.1 or (WP_004406112.1 and WP_047049490.1).
- Glycerol 3-phosphate + Palmitoyl-ACP (n-C16:0ACP) -> 1-hexadecanoyl-sn-glycerol 3-phosphate + Acyl carrier protein in the cytosol. Glycerol-3-phosphate acyltransferase (C16:0) (EC 2.3.1.15), encoded by WP_047049490.1 or (WP_004406112.1 and WP_047049490.1).
- Glycerol 3-phosphate + Cis-hexadec-9-enoyl-[acyl-carrier protein] (n-C16:1) -> 1-hexadec-9-enoyl-sn-glycerol 3-phosphate + Acyl carrier protein in the cytosol. Glycerol-3-phosphate acyltransferase (C16:1) (EC 2.3.1.15), encoded by WP_047049490.1 or (WP_004406112.1 and WP_047049490.1).
- Glycerol 3-phosphate + Octadecanoyl-ACP (n-C18:0ACP) -> 1-octadecanoyl-sn-glycerol 3-phosphate + Acyl carrier protein in the cytosol. Glycerol-3-phosphate acyltransferase (C18:0) (EC 2.3.1.15), encoded by WP_047049490.1 or (WP_004406112.1 and WP_047049490.1).
- Glycerol 3-phosphate + Cis-octadec-11-enoyl-[acyl-carrier protein] (n-C18:1) -> 1-octadec-11-enoyl-sn-glycerol 3-phosphate + Acyl carrier protein in the cytosol. Glycerol-3-phosphate acyltransferase (C18:1) (EC 2.3.1.15), encoded by WP_047049490.1 or (WP_004406112.1 and WP_047049490.1).
- Sn-Glycero-3-phosphocholine + H2O -> Choline + Glycerol 3-phosphate + H+ in the cytosol. Glycerophosphodiester phosphodiesterase (Glycerophosphocholine) (EC 3.1.4.46), encoded by WP_047045750.1.
- Glycerophosphoserine + H2O -> Glycerol 3-phosphate + H+ + L-Serine in the cytosol. Glycerophosphodiester phosphodiesterase (Glycerophosphoserine) (EC 3.1.4.46), encoded by WP_047045750.1.
- Glycerophosphoglycerol + H2O -> Glycerol + Glycerol 3-phosphate + H+ in the cytosol. Glycerophosphodiester phosphodiesterase (Glycerophosphoglycerol) (EC 3.1.4.46), encoded by WP_047045750.1.
- Sn-Glycero-3-phospho-1-inositol + H2O -> Glycerol 3-phosphate + H+ + Myo-Inositol in the periplasm. Glycerophosphodiester phosphodiesterase (Glycerophosphoinositol) (EC 3.1.4.44), no gene assigned.
- 2-dodecanoyl-sn-glycerol 3-phosphate + H2O -> Dodecanoate (n-C12:0) + Glycerol 3-phosphate + 2 H+ in the cytosol. Lysophospholipase L2 (2-acylglycerophosphotidate, n-C12:0) (EC 3.1.1.5), encoded by WP_047048888.1.
- 2-tetradecanoyl-sn-glycerol 3-phosphate + H2O -> Glycerol 3-phosphate + 2 H+ + Tetradecanoate (n-C14:0) in the cytosol. Lysophospholipase L2 (2-acylglycerophosphotidate, n-C14:0) (EC 3.1.1.5), encoded by WP_047048888.1.
- 2-tetradec-7-enoyl-sn-glycerol 3-phosphate + H2O -> Glycerol 3-phosphate + 2 H+ + Tetradecenoate (n-C14:1) in the cytosol. Lysophospholipase L2 (2-acylglycerophosphotidate, n-C14:1) (EC 3.1.1.5), encoded by WP_047048888.1.
- 2-hexadecanoyl-sn-glycerol 3-phosphate + H2O -> Glycerol 3-phosphate + 2 H+ + Hexadecanoate (n-C16:0) in the cytosol. Lysophospholipase L2 (2-acylglycerophosphotidate, n-C16:0) (EC 3.1.1.5), encoded by WP_047048888.1.
- 2-hexadec-9-enoyl-sn-glycerol 3-phosphate + H2O -> Glycerol 3-phosphate + 2 H+ + Hexadecenoate (n-C16:1) in the cytosol. Lysophospholipase L2 (2-acylglycerophosphotidate, n-C16:1), encoded by WP_047048888.1.
- 2-octadecanoyl-sn-glycerol 3-phosphate + H2O -> Glycerol 3-phosphate + 2 H+ + Octadecanoate (n-C18:0) in the cytosol. Lysophospholipase L2 (2-acylglycerophosphotidate, n-C18:0) (EC 3.1.1.5), encoded by WP_047048888.1.
- 2-Acyl-sn-glycero-3-phosphoethanolamine (n-C12:0) + H2O -> Dodecanoate (n-C12:0) + Sn-Glycero-3-phosphoethanolamine + H+ in the cytosol. Lysophospholipase L2 (2-acylglycerophosphoethanolamine, n-C12:0), encoded by WP_047048888.1.
- Sn-Glycero-3-phosphoethanolamine + H2O -> Ethanolamine + Glycerol 3-phosphate + H+ in the cytosol. Glycerophosphodiester phosphodiesterase (Glycerophosphoethanolamine) (EC 3.1.4.46), encoded by WP_047045750.1.
- 2-Acyl-sn-glycero-3-phosphoethanolamine (n-C14:0) + H2O -> Sn-Glycero-3-phosphoethanolamine + H+ + Tetradecanoate (n-C14:0) in the cytosol. Lysophospholipase L2 (2-acylglycerophosphoethanolamine, n-C14:0), encoded by WP_047048888.1.
- 2-Acyl-sn-glycero-3-phosphoethanolamine (n-C14:1) + H2O -> Sn-Glycero-3-phosphoethanolamine + H+ + Tetradecenoate (n-C14:1) in the cytosol. Lysophospholipase L2 (2-acylglycerophosphoethanolamine, n-C14:1), encoded by WP_047048888.1.
- 2-Acyl-sn-glycero-3-phosphoethanolamine (n-C16:0) + H2O -> Sn-Glycero-3-phosphoethanolamine + H+ + Hexadecanoate (n-C16:0) in the cytosol. Lysophospholipase L2 (2-acylglycerophosphoethanolamine, n-C16:0) (EC 3.1.1.5), encoded by WP_047048888.1.
- 2-Acyl-sn-glycero-3-phosphoethanolamine (n-C16:1) + H2O -> Sn-Glycero-3-phosphoethanolamine + H+ + Hexadecenoate (n-C16:1) in the cytosol. Lysophospholipase L2 (2-acylglycerophosphoethanolamine, n-C16:1), encoded by WP_047048888.1.
- 2-Acyl-sn-glycero-3-phosphoethanolamine (n-C18:0) + H2O -> Sn-Glycero-3-phosphoethanolamine + H+ + Octadecanoate (n-C18:0) in the cytosol. Lysophospholipase L2 (2-acylglycerophosphoethanolamine, n-C18:0) (EC 3.1.1.5), encoded by WP_047048888.1.
- 2-Acyl-sn-glycero-3-phosphoethanolamine (n-C18:1) + H2O -> Sn-Glycero-3-phosphoethanolamine + H+ + Octadecenoate (n-C18:1) in the cytosol. Lysophospholipase L2 (2-acylglycerophosphoethanolamine, n-C18:1), encoded by WP_047048888.1.
- H2O + Phosphatidylglycerophosphate (didodecanoyl, n-C12:0) -> Phosphatidylglycerol (didodecanoyl, n-C12:0) + Phosphate in the periplasm. Phosphatidylglycerol phosphate phosphatase (periplasm, n-C14:0) (EC 3.1.3.27), encoded by WP_047042447.1 or WP_047049940.1.
- 2 Phosphatidylglycerol (didodecanoyl, n-C12:0) <-> Cardiolipin (tetradodecanoyl, n-C12:0) + Glycerol in the periplasm. Cardiolipin synthase (periplasmic, n-C12:0), encoded by WP_047049704.1.
- Cardiolipin (tetradodecanoyl, n-C12:0) + H2O -> H+ + 1,2-didodecanoyl-sn-glycerol 3-phosphate + Phosphatidylglycerol (didodecanoyl, n-C12:0) in the periplasm. Cardiolipin hydrolase (periplasm, n-C12:0), no gene assigned.
- H2O + 1,2-didodecanoyl-sn-glycerol 3-phosphate -> 1,2-Diacyl-sn-glycerol (didodecanoyl, n-C12:0) + Phosphate in the periplasm. Phosphatidate phosphatase (periplasmic, n-C12:0), encoded by WP_047042447.1.
- H2O + 1,2-didodecanoyl-sn-glycerol 3-phosphate -> 2-dodecanoyl-sn-glycerol 3-phosphate + Dodecanoate (n-C12:0) in the periplasm. Phospholipase A1 (phosphatidate, n-C12:0) (periplasm) (EC 3.1.1.32), no gene assigned.
- 2 Phosphatidylglycerol (ditetradecanoyl, n-C14:0) <-> Cardiolipin (tetratetradecanoyl, n-C14:0) + Glycerol in the periplasm. Cardiolipin synthase (periplasmic, n-C14:0), encoded by WP_047049704.1.
- Cardiolipin (tetratetradecanoyl, n-C14:0) + H2O -> H+ + 1,2-ditetradecanoyl-sn-glycerol 3-phosphate + Phosphatidylglycerol (ditetradecanoyl, n-C14:0) in the periplasm. Cardiolipin hydrolase (periplasm, n-C14:0), no gene assigned.
- H2O + 1,2-ditetradecanoyl-sn-glycerol 3-phosphate -> 1,2-Diacyl-sn-glycerol (ditetradecanoyl, n-C14:0) + Phosphate in the periplasm. Phosphatidate phosphatase (periplasmic, n-C14:0), encoded by WP_047042447.1.
- H2O + 1,2-ditetradecanoyl-sn-glycerol 3-phosphate -> 2-tetradecanoyl-sn-glycerol 3-phosphate + Tetradecanoate (n-C14:0) in the periplasm. Phospholipase A1 (phosphatidate, n-C14:0) (periplasm) (EC 3.1.1.32), no gene assigned.
- 2 Phosphatidylglycerol (ditetradec-7-enoyl, n-C14:1) <-> Cardiolipin (tetratetradec-7-enoyl, n-C14:1) + Glycerol in the periplasm. Cardiolipin synthase (periplasmic, n-C14:1), encoded by WP_047049704.1.
- Cardiolipin (tetratetradec-7-enoyl, n-C14:1) + H2O -> H+ + 1,2-ditetradec-7-enoyl-sn-glycerol 3-phosphate + Phosphatidylglycerol (ditetradec-7-enoyl, n-C14:1) in the periplasm. Cardiolipin hydrolase (periplasm, n-C14:1), no gene assigned.
- H2O + 1,2-ditetradec-7-enoyl-sn-glycerol 3-phosphate -> 1,2-Diacyl-sn-glycerol (ditetradec-7-enoyl, n-C14:1) + Phosphate in the periplasm. Phosphatidate phosphatase (periplasmic, n-C14:1), encoded by WP_047042447.1.
- H2O + 1,2-ditetradec-7-enoyl-sn-glycerol 3-phosphate -> 2-tetradec-7-enoyl-sn-glycerol 3-phosphate + Tetradecenoate (n-C14:1) in the periplasm. Phospholipase A1 (phosphatidate, n-C14:1) (periplasm) (EC 3.1.1.32), no gene assigned.
- 2 Phosphatidylglycerol (dihexadecanoyl, n-C16:0) <-> Cardiolipin (tetrahexadecanoyl, n-C16:0) + Glycerol in the periplasm. Cardiolipin synthase (periplasmic, n-C16:0), encoded by WP_047049704.1.
- Cardiolipin (tetrahexadecanoyl, n-C16:0) + H2O -> H+ + 1,2-dihexadecanoyl-sn-glycerol 3-phosphate + Phosphatidylglycerol (dihexadecanoyl, n-C16:0) in the periplasm. Cardiolipin hydrolase (periplasm, n-C16:0), no gene assigned.
- H2O + 1,2-dihexadecanoyl-sn-glycerol 3-phosphate -> 1,2-Diacyl-sn-glycerol (dihexadecanoyl, n-C16:0) + Phosphate in the periplasm. Phosphatidate phosphatase (periplasmic, n-C16:0) (EC 3.1.3.4), encoded by WP_047042447.1.
- H2O + 1,2-dihexadecanoyl-sn-glycerol 3-phosphate -> 2-hexadecanoyl-sn-glycerol 3-phosphate + Hexadecanoate (n-C16:0) in the periplasm. Phospholipase A1 (phosphatidate, n-C16:0) (periplasm) (EC 3.1.1.32), no gene assigned.
- 2 Phosphatidylglycerol (dihexadec-9-enoyl, n-C16:1) <-> Cardiolipin (tetrahexadec-9-enoyl, n-C16:1) + Glycerol in the periplasm. Cardiolipin synthase (periplasmic, n-C16:1), encoded by WP_047049704.1.
- Cardiolipin (tetrahexadec-9-enoyl, n-C16:1) + H2O -> H+ + 1,2-dihexadec-9-enoyl-sn-glycerol 3-phosphate + Phosphatidylglycerol (dihexadec-9-enoyl, n-C16:1) in the periplasm. Cardiolipin hydrolase (periplasm, n-C16:1), no gene assigned.
- H2O + 1,2-dihexadec-9-enoyl-sn-glycerol 3-phosphate -> 1,2-Diacyl-sn-glycerol (dihexadec-9-enoyl, n-C16:1) + Phosphate in the periplasm. Phosphatidate phosphatase (periplasmic, n-C16:1), encoded by WP_047042447.1.
- H2O + 1,2-dihexadec-9-enoyl-sn-glycerol 3-phosphate -> 2-hexadec-9-enoyl-sn-glycerol 3-phosphate + Hexadecenoate (n-C16:1) in the periplasm. Phospholipase A1 (phosphatidate, n-C16:1) (periplasm), no gene assigned.
- 2 Phosphatidylglycerol (dioctadecanoyl, n-C18:0) <-> Cardiolipin (tetraoctadecanoyl, n-C18:0) + Glycerol in the periplasm. Cardiolipin synthase (periplasmic, n-C18:0), encoded by WP_047049704.1.
- Cardiolipin (tetraoctadecanoyl, n-C18:0) + H2O -> H+ + 1,2-dioctadecanoyl-sn-glycerol 3-phosphate + Phosphatidylglycerol (dioctadecanoyl, n-C18:0) in the periplasm. Cardiolipin hydrolase (periplasm, n-C18:0), no gene assigned.
- H2O + 1,2-dioctadecanoyl-sn-glycerol 3-phosphate -> 1,2-Diacyl-sn-glycerol (dioctadecanoyl, n-C18:0) + Phosphate in the periplasm. Phosphatidate phosphatase (periplasmic, n-C18:0), encoded by WP_047042447.1.
- H2O + 1,2-dioctadecanoyl-sn-glycerol 3-phosphate -> 2-octadecanoyl-sn-glycerol 3-phosphate + Octadecanoate (n-C18:0) in the periplasm. Phospholipase A1 (phosphatidate, n-C18:0) (periplasm) (EC 3.1.1.32), no gene assigned.
- 2 Phosphatidylglycerol (dioctadec-11-enoyl, n-C18:1) <-> Cardiolipin (tetraoctadec-11-enoyl, n-C18:1) + Glycerol in the periplasm. Cardiolipin synthase (periplasmic, n-C18:1), encoded by WP_047049704.1.
- Cardiolipin (tetraoctadec-11-enoyl, n-C18:1) + H2O -> H+ + 1,2-dioctadec-11-enoyl-sn-glycerol 3-phosphate + Phosphatidylglycerol (dioctadec-11-enoyl, n-C18:1) in the periplasm. Cardiolipin hydrolase (periplasm, n-C18:1), no gene assigned.
- H2O + 1,2-dioctadec-11-enoyl-sn-glycerol 3-phosphate -> 1,2-Diacyl-sn-glycerol (dioctadec-11-enoyl, n-C18:1) + Phosphate in the periplasm. Phosphatidate phosphatase (periplasmic, n-C18:1), encoded by WP_047042447.1.
- H2O + Phosphatidylglycerophosphate (ditetradecanoyl, n-C14:0) -> Phosphatidylglycerol (ditetradecanoyl, n-C14:0) + Phosphate in the periplasm. Phosphatidylglycerol phosphate phosphatase (periplasm, n-C14:0), encoded by WP_047042447.1 or WP_047049940.1.
- H2O + Phosphatidylglycerophosphate (ditetradec-7-enoyl, n-C14:1) -> Phosphatidylglycerol (ditetradec-7-enoyl, n-C14:1) + Phosphate in the periplasm. Phosphatidylglycerol phosphate phosphatase (periplasm, n-C14:1), encoded by WP_047042447.1 or WP_047049940.1.
- H2O + Phosphatidylglycerophosphate (dihexadecanoyl, n-C16:0) -> Phosphatidylglycerol (dihexadecanoyl, n-C16:0) + Phosphate in the periplasm. Phosphatidylglycerol phosphate phosphatase (periplasm, n-C16:0) (EC 3.1.3.27), encoded by WP_047042447.1 or WP_047049940.1.
- H2O + Phosphatidylglycerophosphate (dihexadec-9-enoyl, n-C16:1) -> Phosphatidylglycerol (dihexadec-9-enoyl, n-C16:1) + Phosphate in the periplasm. Phosphatidylglycerol phosphate phosphatase (periplasm, n-C16:1) (EC 3.1.3.27), encoded by WP_047042447.1 or WP_047049940.1.
- H2O + Phosphatidylglycerophosphate (dioctadecanoyl, n-C18:0) -> Phosphatidylglycerol (dioctadecanoyl, n-C18:0) + Phosphate in the periplasm. Phosphatidylglycerol phosphate phosphatase (periplasm, n-C18:0) (EC 3.1.3.27), encoded by WP_047042447.1 or WP_047049940.1.
- H2O + Phosphatidylglycerophosphate (dioctadec-11-enoyl, n-C18:1) -> Phosphatidylglycerol (dioctadec-11-enoyl, n-C18:1) + Phosphate in the periplasm. Phosphatidylglycerol phosphate phosphatase (periplasm, n-C18:1) (EC 3.1.3.27), encoded by WP_047042447.1 or WP_047049940.1.
- H2O + Phosphatidylethanolamine (didodecanoyl, n-C12:0) -> 2-Acyl-sn-glycero-3-phosphoethanolamine (n-C12:0) + Dodecanoate (n-C12:0) + H+ in the periplasm. Phospholipase A1 (phosphatidylethanolamine, n-C12:0) (periplasm), no gene assigned.
- H2O + Phosphatidylethanolamine (ditetradecanoyl, n-C14:0) -> 2-Acyl-sn-glycero-3-phosphoethanolamine (n-C14:0) + H+ + Tetradecanoate (n-C14:0) in the periplasm. Phospholipase A1 (phosphatidylethanolamine, n-C14:0) (periplasm), no gene assigned.
- H2O + Phosphatidylethanolamine (ditetradec-7-enoyl, n-C14:1) -> 2-Acyl-sn-glycero-3-phosphoethanolamine (n-C14:1) + H+ + Tetradecenoate (n-C14:1) in the periplasm. Phospholipase A1 (phosphatidylethanolamine, n-C14:1) (periplasm), no gene assigned.
- H2O + Phosphatidylethanolamine (dihexadecanoyl, n-C16:0) -> 2-Acyl-sn-glycero-3-phosphoethanolamine (n-C16:0) + H+ + Hexadecanoate (n-C16:0) in the periplasm. Phospholipase A1 (phosphatidylethanolamine, n-C16:0) (periplasm) (EC 3.1.1.32), no gene assigned.
- H2O + Phosphatidylethanolamine (dihexadec-9enoyl, n-C16:1) -> 2-Acyl-sn-glycero-3-phosphoethanolamine (n-C16:1) + H+ + Hexadecenoate (n-C16:1) in the periplasm. Phospholipase A1 (phosphatidylethanolamine, n-C16:1) (periplasm), no gene assigned.
- H2O + Phosphatidylethanolamine (dioctadecanoyl, n-C18:0) -> 2-Acyl-sn-glycero-3-phosphoethanolamine (n-C18:0) + H+ + Octadecanoate (n-C18:0) in the periplasm. Phospholipase A1 (phosphatidylethanolamine, n-C18:0) (periplasm) (EC 3.1.1.32), no gene assigned.
- H2O + Phosphatidylethanolamine (dioctadec-11-enoyl, n-C18:1) -> 2-Acyl-sn-glycero-3-phosphoethanolamine (n-C18:1) + H+ + Octadecenoate (n-C18:1) in the periplasm. Phospholipase A1 (phosphatidylethanolamine, n-C18:1) (periplasm), no gene assigned.

Subsystem: Glycerophospholipid metabolism